Bckdk
Organism: Mus musculus (translated from human by orthology)
Evidence: text mining, prediction, high-throughput screens or automatic expansion of pathway diagrams; not curated as such by hand
Identifier: O55028
Protein name: Branched-chain alpha-ketoacid dehydrogenase kinase

Text-mined or predicted regulation:
1. Anpep (Aminopeptidase N) acts on Bckdk [REACH; PMID 32457292]
2. Egf (Pro-epidermal growth factor) acts on Bckdk [REACH; PMID 32238881]
3. Prkacb (cAMP-dependent protein kinase catalytic subunit beta) acts on Bckdk [NetworKIN; PMID 17570479]
4. Transcription factors without a cited paper, each regulates transcription of Bckdk: Ctcf, E2f4, Egr1, Ets1, Mitf, Prdm14, Tfap2c, Znf263 [PAZAR, DoRothEA confidence D]
5. Phosphorylation at Ser31 by Anpep [REACH; PMID 32457292]; Prkacb [KEA; PMID 17570479]
6. Phosphorylation at Tyr246 by Bckdk [REACH; PMID 32238881]; Egf [REACH; PMID 32238881]